A KEGG organism pathway
Organism: Pseudoalteromonas piscicida (Prokaryotes > Bacteria > other Gammaproteobacteria > Pseudoalteromonas)
Projected from a reference pathway through KEGG orthologs, so not all of it need apply to this organism.

[Reactions]
* Ammonia => L-Glutamine. ATP + L-Glutamate + Ammonia <=> ADP + Orthophosphate + L-Glutamine (R00253, EC 6.3.1.2). Catalysed by glutamine synthetase: glnA (B1L02_00775).
* L-Glutamate <=> Ammonia. L-Glutamate + NAD+ + H2O <=> 2-Oxoglutarate + Ammonia + NADH + H+ (R00243, EC 1.4.1.2). Catalysed by glutamate dehydrogenase: B1L02_07555.
* L-Glutamate <=> Ammonia. L-Glutamate + NADP+ + H2O <=> 2-Oxoglutarate + Ammonia + NADPH + H+ (R00248, EC 1.4.1.13, 1.4.1.4). Catalysed by glutamate dehydrogenase (NADP+): B1L02_10165; glutamate synthase (NADPH) large chain: B1L02_10415; glutamate synthase (NADPH) small chain: B1L02_10410.
* L-Glutamine => L-Glutamate. 2 L-Glutamate + NADP+ <=> L-Glutamine + 2-Oxoglutarate + NADPH + H+ (R00114, EC 1.4.1.13). Catalysed by glutamate synthase (NADPH) large chain: B1L02_10415; glutamate synthase (NADPH) small chain: B1L02_10410.
* CO2 => HCO3-. HCO3- + H+ <=> CO2 + H2O (R10092, EC 4.2.1.1). Catalysed by carbonic anhydrase: B1L02_01330.

The pathway described above: Nitrogen metabolism - Pseudoalteromonas piscicida
KEGG pathway ppis00910
Class: Metabolism > Energy metabolism
